# Cell wall organisation > sporopollenin > biosynthesis > transcriptional regulator (MS1)

Organism: Musa acuminata
Source: MapMan bin assignment (PLAZA 5.0)

Genes assigned to this bin (1):
- Ma08_g23580

Identifier: 21.8.1.1
Parent bin: Cell wall organisation > sporopollenin > biosynthesis
